Organism: Enterococcus canintestini. Proteins placed by automatic annotation (unreviewed entries).

Sub-pathway: chorismate from D-erythrose 4-phosphate and phosphoenolpyruvate
Step 1 of 7: 3-deoxy-7-phosphoheptulonate synthase (EC 2.5.1.54). Genes: AKL21_02625 (A0A267HU28)
  D-erythrose 4-phosphate + phosphoenolpyruvate + H2O = 7-phospho-2-dehydro-3-deoxy-D-arabino-heptonate + phosphate [RHEA:14717]
Step 2 of 7: 3-dehydroquinate synthase (EC 4.2.3.4). Genes: aroB (AKL21_00250, A0A267HWJ9)
  7-phospho-2-dehydro-3-deoxy-D-arabino-heptonate = 3-dehydroquinate + phosphate [RHEA:21968]
Step 3 of 7: 3-dehydroquinate dehydratase (EC 4.2.1.10). Genes: aroD (AKL21_04240, A0A267HSK9)
  3-dehydroquinate = 3-dehydroshikimate + H2O [RHEA:21096]
Step 4 of 7: shikimate dehydrogenase (NADP(+)) (EC 1.1.1.25); quinate/shikimate dehydrogenase [NAD(P)(+)] (EC 1.1.1.282); quinate/shikimate dehydrogenase (NAD(+)) (EC 1.1.1.24). Genes: aroE (AKL21_00260, A0A267HUQ2)
  shikimate + NADP(+) = 3-dehydroshikimate + NADPH + H(+) [RHEA:17737]
  L-quinate + NAD(+) = 3-dehydroquinate + NADH + H(+) [RHEA:22364]
  shikimate + NAD(+) = 3-dehydroshikimate + NADH + H(+) [RHEA:17741]
Step 5 of 7: shikimate kinase (EC 2.7.1.71). Genes: aroK (AKL21_00230, A0A267HUF2)
  shikimate + ATP = 3-phosphoshikimate + ADP + H(+) [RHEA:13121]
Step 6 of 7: 3-phosphoshikimate 1-carboxyvinyltransferase (EC 2.5.1.19). Genes: aroA (AKL21_00235, A0A267HUR1)
  3-phosphoshikimate + phosphoenolpyruvate = 5-O-(1-carboxyvinyl)-3-phosphoshikimate + phosphate [RHEA:21256]
Step 7 of 7: chorismate synthase (EC 4.2.3.5). Genes: aroC (AKL21_00245, A0A267HUD6)
  5-O-(1-carboxyvinyl)-3-phosphoshikimate = chorismate + phosphate [RHEA:21020]

Pathway: chorismate biosynthesis (metabolic intermediate biosynthesis) in Enterococcus canintestini.
